A KEGG organism pathway
Organism: Bombus pascuorum (common carder bee) (Eukaryotes > Animals > Insects > Hymenoptera)
Genes are placed on KEGG's reference pathway by orthology. The organism may not use every step.

Interactions and regulation (reference wiring, genes placed by orthology):
* Key: -> activation, -| inhibition, => induced expression, =| repressed expression, --- binding, -+- dissociation, ..> indirect effect, -/- lost interaction, ... state change.
* Galphaq -> Plc21C/132906252 [PLCB]/132908238 [PLCB]
* Plc21C/132906252 [PLCB]/132908238 [PLCB] is linked to Pkc53E via Diacylglycerol
* L-Glutamate is linked to mGluR/132911090 [GRM7]/132913252 [GRM8], Nmdar1/Nmdar2/132914391 [GRIN3A], GluRIB and 132906872 [SLC1A3] (relation type not given)
* mGluR/132911090 [GRM7]/132913252 [GRM8] -> Gbeta5 group (Gbeta5, Galphai, Galphao, Gbeta13F, Ggamma30A)
* Gbeta5 group -| Adcy2 group (Adcy2, Ac3, Adcy8, Ac13E, 132914713 [ADCY5])
* Calcium cation/Sodium cation is linked to Nmdar1/Nmdar2/132914391 [GRIN3A] (relation type not given)
* Sodium cation is linked to GluRIB (relation type not given)
* Galphas -> Adcy2 group
* Adcy2 group is linked to Pka-C1/132910278 [PKA] via 3',5'-Cyclic AMP
* L-Adrenaline/L-Noradrenaline is linked to Vmat/132912088 [SLC18A1_2] (relation type not given)
* L-Glutamate is linked to VGlut (relation type not given)
* Histamine is linked to Vmat/132912088 [SLC18A1_2] (relation type not given)
* 4-Aminobutanoate is linked to GABA-B-R1/GABA-B-R3/GABA-B-R2 and Lcch3 (relation type not given)
* GABA-B-R1/GABA-B-R3/GABA-B-R2 -> Gbeta5 group
* Glycine is linked to 132912108 [SLC6A5_9]/132913507 [SLC6A5_9]/132915670 [SLC6A5_9] (relation type not given)
* 4-Aminobutanoate is linked to VGAT (relation type not given)
* Acetylcholine is linked to mAChR-B/mAChR-A (relation type not given)
* mAChR-B/mAChR-A -> Galphaq
* Glycine is linked to VGAT (relation type not given)
* ATP is linked to 132904609 [ADORA1] (relation type not given)
* 132904609 [ADORA1] -> Galphas
* Adenosine is linked to 132905302 [ADORA2A] (relation type not given)
* 132905302 [ADORA2A] -> Gbeta5 group
* 132907008 [ACHE]/132914984 [ACHE] is linked to 132908688 [CHAT] via Choline
* ATP is linked to MFS18 (relation type not given)
* Dopamine is linked to Dop1, Dop2R and DAT (relation type not given)
* Dop1 -> Galphaq
* Dop2R -> Gbeta5 group
* Gbeta5 group -| 132914713 [ADCY5]
* Galphas -> 132914713 [ADCY5]
* 132914713 [ADCY5] is linked to Pka-C1/132910278 [PKA] via 3',5'-Cyclic AMP
* Dopamine is linked to Vmat/132912088 [SLC18A1_2] (relation type not given)
* Serotonin is linked to 5-HT2A/5-HT2B, 132906528 [HTR7] and 5-HT1 (relation type not given)
* 5-HT1 -> Gbeta5 group
* 132906528 [HTR7] -> Galphas
* 5-HT2A/5-HT2B -> Galphaq
* TkR86C/132911691 [TACR3] -> Galphaq
* Serotonin is linked to Vmat/132912088 [SLC18A1_2] (relation type not given)

Genes:
* 132908688: choline O-acetyltransferase-like isoform X1 [K00623; EC 2.3.1.6]
* 132907008: acetylcholinesterase-like [K01049; EC 3.1.1.7]
* 132914984: acetylcholinesterase-like [K01049; EC 3.1.1.7]
* Pkc53E (132907569): protein kinase C, brain isozyme isoform X1 [K02677; EC 2.7.11.13]
* mAChR-B (132906315): muscarinic acetylcholine receptor M4 [K04131]
* mAChR-A (132914527): muscarinic acetylcholine receptor DM1 [K04131]
* Dop1 (132912135): dopamine receptor 1-like isoform X1 [K04144]
* Dop2R (132906258): dopamine D2-like receptor isoform X1 [K04145]
* 5-HT1 (132911267): 5-hydroxytryptamine receptor-like isoform X1 [K04153]
* 5-HT2A (132905963): 5-hydroxytryptamine receptor 2B isoform X1 [K04157]
* 5-HT2B (132909295): 5-hydroxytryptamine receptor 1A [K04157]
* 132906528: 5-hydroxytryptamine receptor 1-like [K04163]
* TkR86C (132908998): tachykinin-like peptides receptor 86C isoform X1 [K04224]
* 132911691: tachykinin-like peptides receptor 99D isoform X1 [K04224]
* 132904609: adenosine receptor A1-like [K04265]
* 132905302: adenosine receptor A2b-like [K04266]
* Pka-C1 (132908422): cAMP-dependent protein kinase catalytic subunit 1 [K04345; EC 2.7.11.11]
* 132910278: cAMP-dependent protein kinase catalytic subunit 1-like [K04345; EC 2.7.11.11]
* Galphao (132914438): guanine nucleotide-binding protein G(o) subunit alpha [K04534]
* Gbeta13F (132913835): guanine nucleotide-binding protein G(I)/G(S)/G(T) subunit beta-1 [K04536]
* Gbeta5 (132916371): guanine nucleotide-binding protein subunit beta-5 [K04539]
* Ggamma30A (132913310): guanine nucleotide-binding protein G(I)/G(S)/G(O) subunit gamma-13 [K04547]
* mGluR (132907381): metabotropic glutamate receptor [K04606]
* 132911090: metabotropic glutamate receptor 6-like [K04609]
* 132913252: metabotropic glutamate receptor 7-like isoform X1 [K04610]
* GABA-B-R1 (132905242): gamma-aminobutyric acid type B receptor subunit 1 isoform X1 [K04615]
* GABA-B-R3 (132910175): uncharacterized protein LOC132910175 isoform X1 [K04615]
* GABA-B-R2 (132913961): gamma-aminobutyric acid type B receptor subunit 2 isoform X1 [K04615]
* Galphai (132910591): guanine nucleotide-binding protein G(i) subunit alpha [K04630]
* Galphas (132910057): guanine nucleotide-binding protein G(s) subunit alpha [K04632]
* Galphaq (132909012): guanine nucleotide-binding protein G(q) subunit alpha [K04634]
* DAT (132906426): solute carrier family 6 (neurotransmitter transporter, dopamine) member 3 [K05036]
* 132912108: sodium- and chloride-dependent betaine transporter-like [K05038]
* 132913507: sodium-dependent nutrient amino acid transporter 1-like [K05038]
* 132915670: sodium- and chloride-dependent glycine transporter 1-like isoform X1 [K05038]
* Lcch3 (132915105): gamma-aminobutyric acid receptor subunit beta-like [K05181]
* GluRIB (132916216): glutamate receptor 3 [K05199]
* Nmdar1 (132905089): glutamate receptor ionotropic, NMDA 1 [K05208]
* Nmdar2 (132916863): glutamate receptor ionotropic, NMDA 2B [K05210]
* 132914391: glutamate receptor ionotropic, NMDA 3A [K05213]
* 132906872: solute carrier family 1 (glial high affinity glutamate transporter), member 3 [K05614]
* 132906252: 1-phosphatidylinositol 4,5-bisphosphate phosphodiesterase-like isoform X1 [K05858; EC 3.1.4.11]
* 132908238: 1-phosphatidylinositol 4,5-bisphosphate phosphodiesterase-like [K05858; EC 3.1.4.11]
* Plc21C (132910038): 1-phosphatidylinositol 4,5-bisphosphate phosphodiesterase classes I and II isoform X1 [K05858; EC 3.1.4.11]
* Adcy2 (132905830): adenylate cyclase type 2 isoform X1 [K08042; EC 4.6.1.1]
* Ac3 (132906654): adenylate cyclase type 3 [K08043; EC 4.6.1.1]
* 132914713: adenylate cyclase type 6 [K08045; EC 4.6.1.1]
* Adcy8 (132908902): adenylyl cyclase 78C-like isoform X1 [K08048; EC 4.6.1.1]
* Ac13E (132907230): adenylate cyclase type 9 isoform X1 [K08049; EC 4.6.1.1]
* Vmat (132911981): synaptic vesicular amine transporter [K08155]
* 132912088: chromaffin granule amine transporter-like [K08155]
* VGlut (132906697): MFS transporter, ACS family, solute carrier family 17 (sodium-dependent inorganic phosphate cotransporter), member 6/7/8 [K12302]
* MFS18 (132904829): MFS transporter, ACS family, solute carrier family 17 (sodium-dependent inorganic phosphate cotransporter), member 9 [K12303]
* ChT (132909133): high-affinity choline transporter 1 [K14387]
* VGAT (132914050): solute carrier family 32 (vesicular inhibitory amino acid transporter) [K15015]

The pathway described above: Neuroactive ligand signaling - Bombus pascuorum (common carder bee)
KEGG pathway bpas04082
Class: Environmental Information Processing > Signaling molecules and interaction
